Pathway: Virion - Flavivirus and Alphavirus - Rousettus aegyptiacus (Egyptian rousette)
KEGG pathway ray03264
Organism: Rousettus aegyptiacus (Egyptian rousette) (Eukaryotes > Animals > Mammals > Chiroptera)
Projected from a reference pathway through KEGG orthologs, so not all of it need apply to this organism.
Class: Genetic Information Processing > Information processing in viruses

Genes:
TYRO3 (107514500): tyrosine-protein kinase receptor TYRO3 [K05116; EC 2.7.10.1]
107519898: CD209 antigen-like protein 2 isoform X1 [K06563]
PHB1 (107517614): prohibitin [K17080]
HAVCR1 (107521923): hepatitis A virus cellular receptor 1 [K20413]
MXRA8 (107510703): matrix remodeling-associated protein 8 [K24402]
